L-methionine biosynthesis via de novo pathway in Ophiocordyceps camponoti-rufipedis

Class: Amino-acid biosynthesis. Proteins placed by automatic annotation (unreviewed entries).

Sub-pathway: L-homoserine from L-aspartate
Step 2 of 3: aspartate-semialdehyde dehydrogenase (EC 1.2.1.11). Genes: CDD80_2776 (A0A2C5Z1K2)
  L-aspartate 4-semialdehyde + phosphate + NADP(+) = 4-phospho-L-aspartate + NADPH + H(+) [RHEA:24284]
Step 3 of 3: homoserine dehydrogenase (EC 1.1.1.3). Genes: CDD80_7616 (A0A2C5YFL4)
  L-homoserine + NADP(+) = L-aspartate 4-semialdehyde + NADPH + H(+) [RHEA:15761]

Not placed at a step:
Other members. Genes: CDD80_100 (A0A2C5YIJ0)
